# beta-Alanine metabolism - Prosopis cineraria
KEGG pathway pcin00410
Organism: Prosopis cineraria (Eukaryotes > Plants > Eudicots > Pea family)
Derived from the reference map by orthology, which does not show that the pathway is active here.
Class: Metabolism > Metabolism of other amino acids

[Pyrimidine degradation, uracil => beta-alanine, thymine => 3-aminoisobutanoate (module M00046, complete in this genome)]
(1) Uracil <=> 5,6-Dihydrouracil. 5,6-Dihydrouracil + NADP+ <=> Uracil + NADPH + H+ (R00978, EC 1.3.1.2). Catalysed by dihydropyrimidine dehydrogenase (NADP+): 129285129.
(2) 5,6-Dihydrouracil <=> 3-Ureidopropionate. 5,6-Dihydrouracil + H2O <=> 3-Ureidopropionate (R02269, EC 3.5.2.2). Catalysed by dihydropyrimidinase: 129302434.
(3) 3-Ureidopropionate <=> beta-Alanine. 3-Ureidopropionate + H2O <=> beta-Alanine + CO2 + Ammonia (R00905, EC 3.5.1.6). Catalysed by beta-ureidopropionase: 129285434.
(4) New starting compound: Thymine => (R)-5,6-Dihydrothymine. (R)-5,6-Dihydrothymine + NADP+ <=> Thymine + NADPH + H+ (R01415, EC 1.3.1.2). Catalysed by dihydropyrimidine dehydrogenase (NADP+): 129285129.
(5) (R)-5,6-Dihydrothymine => (R)-3-Ureidoisobutyrate. (R)-5,6-Dihydrothymine + H2O <=> (R)-3-Ureidoisobutyrate (R03055, EC 3.5.2.2). Catalysed by dihydropyrimidinase: 129302434.
(6) (R)-3-Ureidoisobutyrate => (R)-3-Amino-2-methylpropanoate. (R)-3-Ureidoisobutyrate + H2O <=> (R)-3-Amino-2-methylpropanoate + CO2 + Ammonia (R04666, EC 3.5.1.6). Catalysed by beta-ureidopropionase: 129285434.

[Malonate semialdehyde pathway, propanoyl-CoA => acetyl-CoA (module M00013, partly present)]
(1) Propanoyl-CoA <=> Propenoyl-CoA. Propanoyl-CoA + Oxygen <=> Propenoyl-CoA + Hydrogen peroxide (R12356, EC 1.3.3.6). Catalysed by acyl-CoA oxidase: 129320698, 129321349, 129299287, 129299370, 129311640, 129300708, 129301192, 129288224, 129316271.
(2) Propenoyl-CoA <=> 3-Hydroxypropionyl-CoA. 3-Hydroxypropionyl-CoA <=> Propenoyl-CoA + H2O (R03045, EC 4.2.1.17). Catalysed by enoyl-CoA hydratase: 129295189, 129307941.
(3) 3-Hydroxypropionyl-CoA <=> 3-Hydroxypropanoate. 3-Hydroxypropanoate + CoA <=> 3-Hydroxypropionyl-CoA + H2O (R03158, EC 3.1.2.4). Catalysed by 3-hydroxyisobutyryl-CoA hydrolase: 129291002, 129292276, 129292410, 129293797, 129293814, 129295465, 129302277, 129314110, 129288429, 129303145.
(4) 3-Hydroxypropanoate <=> 3-Oxopropanoate. 3-Hydroxypropanoate + NAD+ <=> 3-Oxopropanoate + NADH + H+ (R01608, EC 1.1.1.59). Catalysed by 3-hydroxyisobutyrate/3-hydroxypropionate dehydrogenase: 129285249.
(5) 3-Oxopropanoate => Acetyl-CoA. 3-Oxopropanoate + CoA + NAD+ <=> Acetyl-CoA + CO2 + NADH + H+ (R00705, EC 1.2.1.18, 1.2.1.27). Catalysed by malonate-semialdehyde dehydrogenase (acetylating) / methylmalonate-semialdehyde dehydrogenase: 129286717. Alternatively: 3-Oxopropanoate + CoA + NADP+ <=> Acetyl-CoA + CO2 + NADPH + H+ (R00706, EC 1.2.1.18). Catalysed by malonate-semialdehyde dehydrogenase (acetylating) / methylmalonate-semialdehyde dehydrogenase: 129286717.

[Further reactions]
  beta-Alanine => Pantothenate. ATP + (R)-Pantoate + beta-Alanine <=> AMP + Diphosphate + Pantothenate (R02473, EC 6.3.2.1). Catalysed by pantoate--beta-alanine ligase: 129291310.
  L-Aspartate => beta-Alanine. L-Aspartate <=> beta-Alanine + CO2 (R00489, EC 4.1.1.15). Catalysed by glutamate decarboxylase: 129295212, 129322948, 129303382, 129289646, 129317074.
  Malonyl-CoA => Acetyl-CoA. Malonyl-CoA <=> Acetyl-CoA + CO2 (R00233, EC 4.1.1.9). Catalysed by malonyl-CoA decarboxylase: 129293369, 129293743, 129301397.
  Spermine => Spermidine + 3-Aminopropanal. Spermine + Oxygen + H2O <=> Spermidine + 3-Aminopropanal + Hydrogen peroxide (R09076, EC 1.5.3.16, 1.5.3.17). Catalysed by spermine oxidase: 129320492; polyamine oxidase: 129314316, 129316874; polyamine oxidase: 129296051, 129301525, 129303997, 129317176.
  3-Aminopropanal => beta-Alanine. 3-Aminopropanal + NAD+ + H2O <=> beta-Alanine + NADH + H+ (R00904, EC 1.2.1.3). Catalysed by aldehyde dehydrogenase (NAD+): 129294340, 129320753, 129309293, 129309318, 129322396, 129311591, 129314260, 129316108; aldehyde dehydrogenase family 7 member A1: 129309109.
  Spermidine => 1,3-Diaminopropane + 4-Aminobutyraldehyde. Spermidine + Oxygen + H2O <=> 1,3-Diaminopropane + 4-Aminobutyraldehyde + Hydrogen peroxide (R01914, EC 1.5.3.14). Catalysed by polyamine oxidase: 129314316, 129316874.
  4-Aminobutyraldehyde => 4-Aminobutanoate. 4-Aminobutyraldehyde + NAD+ + H2O <=> 4-Aminobutanoate + NADH + H+ (R02549, EC 1.2.1.3). Catalysed by aldehyde dehydrogenase (NAD+): 129294340, 129320753, 129309293, 129309318, 129322396, 129311591, 129314260, 129316108; aldehyde dehydrogenase family 7 member A1: 129309109.
  1,3-Diaminopropane => 3-Aminopropanal. 1,3-Diaminopropane + Oxygen + H2O <=> 3-Aminopropanal + Ammonia + Hydrogen peroxide (R03139, EC 1.4.3.21). Catalysed by primary-amine oxidase: 129307478, 129308054, 129308208, 129320618, 129322342, 129300147.
  Spermidine => 3-Aminopropanal. Spermidine + Oxygen + H2O <=> Putrescine + 3-Aminopropanal + Hydrogen peroxide (R09077, EC 1.5.3.17). Catalysed by polyamine oxidase: 129296051, 129301525, 129303997, 129317176.

[Compounds on the reference map, across all species]
Acetyl-CoA; L-Aspartate; Malonyl-CoA; beta-Alanine; Propanoyl-CoA; Uracil; L-Histidine; 3-Oxopropanoate; Spermidine; 4-Aminobutanoate; Malonate; Carnosine; 5,6-Dihydrouracil; 4-Aminobutyraldehyde; Spermine; Propynoate; Pantothenate; Propenoyl-CoA; 1,3-Diaminopropane; 3-Hydroxypropanoate; N-Acetyl-beta-alanine; beta-Alanyl-N(pi)-methyl-L-histidine; beta-Alanyl-CoA; 3-Ureidopropionate; D-4'-Phosphopantothenate; Quinolinate; beta-Alanyl-L-arginine; beta-Alanyl-L-lysine; 3-Aminopropanal; 3-Hydroxypropionyl-CoA; beta-Nitropropanoate; 3-Aminopropiononitrile

[Modules complete in this genome]
  Pyrimidine degradation, uracil => beta-alanine, thymine => 3-aminoisobutanoate (M00046)

[Related pathways]
  Fatty acid biosynthesis; Pyrimidine metabolism; Alanine, aspartate and glutamate metabolism; Arginine and proline metabolism; Cyanoamino acid metabolism; Propanoate metabolism; Pantothenate and CoA biosynthesis
